Virion - Bacteriophage lambda - Xenorhabdus budapestensis
KEGG pathway xbu03258
Organism: Xenorhabdus budapestensis (Prokaryotes > Bacteria > Enterobacteria > Xenorhabdus)
Derived from the reference map by orthology, which does not show that the pathway is active here.
Class: Genetic Information Processing > Information processing in viruses

## Genes
HGO23_04255: phage tail protein [K26973]
HGO23_04260: phage minor tail protein L [K26974]
HGO23_04455: phage minor tail protein L [K26974]
HGO23_04460: C40 family peptidase [K26975]
HGO23_04465: tail assembly protein [K26976]
